One subsystem of AGORA2 Escherichia coli MS 79 10, a genome-scale metabolic model of Escherichia coli MS 79 10, version 2.01: 3 reactions and 3 genes.

1. Carnityl-CoA dehydratse, EC 4.2.1.149
   L-Carnitinyl-CoA ⇌ crotonobetainyl-CoA + H2O  (cytosol)
   Genes: HMPREF9349_RS22080
   MetaNetX MNXR20191

2. 2,3-dihydroxybenzoate adenylate synthase, EC 2.7.7.58
   2,3-Dihydroxybenzoate + ATP + H+ → (2,3-Dihydroxybenzoyl)adenylate + Diphosphate  (cytosol)
   Genes: HMPREF9349_RS10395
   MetaNetX MNXR1543

3. Peptide-methionine thioredoxin-disulfide S-oxidoreductase
   H2O + Peptide-L-methionine + Oxidized thioredoxin ⇌ Peptide-L-methionine (R)-S-oxide + Reduced thioredoxin  (cytosol)
   Genes: HMPREF9349_RS20435
   MetaNetX MNXR85179

Genes: HMPREF9349_RS22080, HMPREF9349_RS10395, HMPREF9349_RS20435

Subsystem: Others